C5-Branched dibasic acid metabolism in Xanthomonas albilineans (strain GPE PC73 / CFBP 7063)
Subsystem of Path2Models BMID000000140914, a genome-scale metabolic model of Xanthomonas albilineans (strain GPE PC73 / CFBP 7063). It holds 5 reactions and 9 genes.
The model assigns no subsystems; reactions are grouped by the KEGG pathway of their KEGG reaction, so a group may be only a fragment of its pathway. Arrows are two-way because the pipeline did not curate directions.

reaction | equation | compartment | EC | gene rule | PMID
R03898 | H2O + citraconate(2-) <=> D-erythro-3-methylmalate(2-) | intracellular | 4.2.1.35 | XALc_0752 or XALc_0753 | -
(2R,3S)-3-methylmalate:NAD+ oxidoreductase | NADH(2-) + CO(2) + 2-oxobutanoate <=> D-erythro-3-methylmalate(2-) + NAD(+) | intracellular | 1.1.1.85, 1.1.1.n5 | XALc_0751 | -
(R)-2-Methylmalate hydro-lyase | H2O + citraconate(2-) <=> D-citramalate(2-) | intracellular | 4.2.1.35 | XALc_0752 or XALc_0753 | -
pyruvate:pyruvate acetaldehydetransferase (decarboxylating) | H(+) + 2 pyruvate <=> CO(2) + 2-acetyllactate | intracellular | 2.2.1.6, 4.1.3.18 | XALc_0757 or XALc_0758 or MetaCyc_GJN1_756_MONOMER or MetaCyc_GJN1_757_MONOMER | -
Itaconate:CoA ligase (ADP-forming) | CoA + itaconate(2-) + ATP <=> itaconyl-CoA(5-) + ADP + phosphate | intracellular | 6.2.1.5 | XALc_0670 or XALc_0671 | -

Genes: XALc_0752, XALc_0753, XALc_0751, XALc_0757, XALc_0758, MetaCyc_GJN1_756_MONOMER, MetaCyc_GJN1_757_MONOMER, XALc_0670, XALc_0671